Organism: Calidris pygmaea. Proteins placed by automatic annotation (unreviewed entries).

Sub-pathway: protoheme from protoporphyrin-IX
Step 1 of 1: protoporphyrin ferrochelatase (EC 4.98.1.1). Genes: ENSCPGG00000001851.1 (A0A8C3PHS9)
  heme b + 2 H(+) = protoporphyrin IX + Fe(2+) [RHEA:22584]

Pathway: protoheme biosynthesis (porphyrin-containing compound metabolism) in Calidris pygmaea.
